# Cell wall organisation > cell wall proteins > expansin activities

Organism: Carpinus fangiana
Source: MapMan bin assignment (PLAZA 5.0)

Cell wall organisation > cell wall proteins > expansin activities > alpha-class expansin (18):
Cfa017043, Cfa001211, Cfa004888, Cfa007574, Cfa012071, Cfa017368, Cfa007755, Cfa012072, Cfa011513, Cfa009529, Cfa001458, Cfa007653, Cfa018928, Cfa020601, Cfa004930, Cfa017029, Cfa011825, Cfa021473

Cell wall organisation > cell wall proteins > expansin activities > alpha-like-class expansin (1):
Cfa005344

Cell wall organisation > cell wall proteins > expansin activities > beta-class expansin (1):
- Cfa014593

Cell wall organisation > cell wall proteins > expansin activities > beta-like-class expansin (2):
- Cfa012378
- Cfa012675

Identifier: 21.4.2
Parent bin: Cell wall organisation > cell wall proteins
Child terms with annotated genes: Cell wall organisation > cell wall proteins > expansin activities > alpha-class expansin (18); Cell wall organisation > cell wall proteins > expansin activities > alpha-like-class expansin (1); Cell wall organisation > cell wall proteins > expansin activities > beta-class expansin (1); Cell wall organisation > cell wall proteins > expansin activities > beta-like-class expansin (2)
